Ubiquinone and other terpenoid-quinone biosynthesis in Leptotrichia massiliensis
Subsystem of 1852388.3 (emmamglass/ProbioticsAndWomensHealth), a genome-scale metabolic model of Leptotrichia massiliensis. It holds 15 reactions and 14 genes.
The model file names no subsystems; reactions are grouped by the subsystem or pathway that their identifiers have in BiGG, VMH, KEGG or MetaCyc, so a group may be only a fragment of its pathway.
Identifiers like mib:UY43_C0001G0589 are KEGG genes, often of other species, which seem to stand in for this genome's matching genes.

reaction | equation | compartment | EC | gene rule | PMID
rxn32357_c: R05614 | S-Adenosyl-L-methionine + 2-Octaprenyl-3-methyl-5-hydroxy-6-methoxy-1,4-benzoquinone <-> S-Adenosyl-homocysteine + Ubiquinone-8 + 3 H+ | cytosol | 2.1.1.64 | mib:UY43_C0001G0589 or tpie:A7C91_03560 or pmic:NW74_07320 or abao:BEQ56_10890 | -
rxn03395_c: S-Adenosyl-L-Methionine:3-(All-Trans-Octaprenyl)Benzene-1,2-Diol 2-O-Methyltransferase | 2-Octaprenyl-6-hydroxyphenol + S-Adenosyl-L-methionine <-> 2-Octaprenyl-6-methoxyphenol + S-Adenosyl-homocysteine + H+ | cytosol | 2.1.1.222 | mib:UY43_C0001G0589 or tpie:A7C91_03560 or pmic:NW74_07320 or abao:BEQ56_10890 | -
rxn33220_c: S-Adenosyl-L-Methionine:3-Polyprenylcatechol 1-O-Methyltransferase; | 3-Polyprenylcatechol + S-Adenosyl-L-methionine <-> 2-Polyprenyl-6-methoxyphenol + S-Adenosyl-homocysteine + H+ | cytosol | 2.1.1.-, 2.1.1.222 | mib:UY43_C0001G0589 or tpie:A7C91_03560 or pmic:NW74_07320 or abao:BEQ56_10890 | -
rxn15785_c: R08781 | 2-Polyprenyl-3-methyl-5-hydroxy-6-methoxy-1,4-benzoquinone + S-Adenosyl-L-methionine <-> Q + S-Adenosyl-homocysteine | cytosol | 2.1.1.114, 2.1.1.64 | mib:UY43_C0001G0589 or tpie:A7C91_03560 or pmic:NW74_07320 or abao:BEQ56_10890 | -
rxn15783_c: R08774 | 2-Polyprenyl-6-methoxy-1,4-benzoquinone + S-Adenosyl-L-methionine <-> 2-Polyprenyl-3-methyl-6-methoxy-1,4-benzoquinone + S-Adenosyl-homocysteine + H+ | cytosol | 2.1.1.201 | lhf:JCM16775_0929 | -
rxn06831_c: S-Adenosyl-L-Methione:Demethylmenaquinone Methyltransferase | 2dmmq7 + S-Adenosyl-L-methionine <-> S-Adenosyl-homocysteine + H+ + mql7 | cytosol | 2.1.1.163 | lhf:JCM16775_0929 | -
rxn16584_c: S-adenosyl-L-methione:demethylmenaquinol methyltransferase | Demethylmenaquinol + S-Adenosyl-L-methionine <-> S-Adenosyl-homocysteine + H+ + Menaquinol | cytosol | 2.1.1.163 | lhf:JCM16775_0929 | -
rxn11156_c: Nadh:Menaquinone Oxidoreductase | mql7 + NADH + H+ <-> Menaquinol + NAD | cytosol | 1.6.5.2 | bcz:BCE33L3128 or nth:Nther_0880 or lhf:JCM16775_1990 or lsz:JCM16776_0332 | -
rxn03397_c | 2-Octaprenyl-6-methoxy-1,4-benzoquinone + S-Adenosyl-L-methionine -> 2-Octaprenyl-3-methyl-6-methoxy-1,4-benzoquinone + S-Adenosyl-homocysteine + H+ | cytosol | 2.1.1.201 | lhf:JCM16775_0929 | -
rxn04674_c: rxn04674 | Demethylphylloquinone + S-Adenosyl-L-methionine -> Vitamin K1 + S-Adenosyl-homocysteine + H+ | cytosol | 2.1.1.163 | lhf:JCM16775_0929 | -
rxn00965_c: 4-Hydroxybenzoyl-CoA hydrolase | 4-Hydroxybenzoyl-CoA + H2O -> 4-Hydroxybenzoate + CoA + H+ | cytosol | 3.1.2.23 | plul:FOB45_11050 | -
rxn03893_c: All-Trans-Octaprenyl-Diphosphate:4-Hydroxybenzoate 3-Octaprenyltransferase | Farnesylfarnesylgeraniol + 4-Hydroxybenzoate -> 3-Octaprenyl-4-hydroxybenzoate + PPi + H+ | cytosol | 2.5.1.-, 2.5.1.39 | lte:JMUB4039_1158 | -
rxn11643_c: Polyisopentenylpyrolinate:4-hydroxybenzoate nonaprenyltransferase | Polyprenyl diphosphate + 4-Hydroxybenzoate <-> 4-Hydroxy-3-polyprenylbenzoate + PPi + H+ | cytosol | 2.5.1.-, 2.5.1.39 | lte:JMUB4039_1158 | -
rxn37937_c: Tyrosine Transaminase | L-Tyrosine + 2-Oxoglutarate <-> p-hydroxyphenylpyruvate + L-Glutamate | cytosol | 2.6.1.1, 2.6.1.5, 2.6.1.57 | mdv:C5Q96_00430 or lhf:JCM16775_1283 or lte:JMUB4039_1344 | -
rxn32486_c: 4-Hydroxyphenylpyruvate-Dioxygenase-Rxn.D | O2 + p-hydroxyphenylpyruvate -> Homogentisate + CO2 | cytosol | 1.13.11.27 | - | -

Genes: mib:UY43_C0001G0589, tpie:A7C91_03560, pmic:NW74_07320, abao:BEQ56_10890, bcz:BCE33L3128, nth:Nther_0880, lhf:JCM16775_1990, lsz:JCM16776_0332, lhf:JCM16775_0929, plul:FOB45_11050, mdv:C5Q96_00430, lhf:JCM16775_1283, lte:JMUB4039_1344, lte:JMUB4039_1158